One subsystem of EMBL GEMs Microscilla marina ATCC 23134, a genome-scale metabolic model of Microscilla marina ATCC 23134: 3 reactions and 3 genes.
The model file names no subsystems; reactions are grouped by the subsystem or pathway that their identifiers have in BiGG, VMH, KEGG or MetaCyc, so a group may be only a fragment of its pathway.

1. ACP1 FMN, EC 3.1.3.2
   FMN + H2O => Phosphate + Riboflavin  (cytosol)
   Genes: WP_002695398.1

2. GTP cyclohydrolase II
   GTP + 3 H2O => Formate + 2 H+ + Diphosphate + 2 5 Diamino 6 hydroxy 4 5 phosphoribosylamino pyrimidine  (cytosol)
   Genes: WP_002695394.1

3. Diaminohydroxyphosphoribosylaminopyrimidine deaminase
   H+ + H2O + 2 5 Diamino 6 hydroxy 4 5 phosphoribosylamino pyrimidine => 5-Amino-6-(5'-phosphoribosylamino)uracil + Ammonium  (cytosol)
   Genes: WP_002705168.1

Subsystem: Riboflavin metabolism